Organism: Phyllobacterium zundukense. Proteins placed by automatic annotation (unreviewed entries).

Sub-pathway: 7,8-dihydrofolate from 2-amino-4-hydroxy-6-hydroxymethyl-7,8-dihydropteridine diphosphate and 4-aminobenzoate
Step 1 of 2: dihydropteroate synthase (EC 2.5.1.15). Genes: B5P45_16685 (A0A2N9VVN3)
  (7,8-dihydropterin-6-yl)methyl diphosphate + 4-aminobenzoate = 7,8-dihydropteroate + diphosphate [RHEA:19949]
Step 2 of 2: tetrahydrofolate synthase (EC 6.3.2.17). Genes: B5P45_14685 (A0A2N9VWG5)
  (6S)-5,6,7,8-tetrahydrofolyl-(gamma-L-Glu)(n) + L-glutamate + ATP = (6S)-5,6,7,8-tetrahydrofolyl-(gamma-L-Glu)(n+1) + ADP + phosphate + H(+) [RHEA:10580]

Sub-pathway: 5,6,7,8-tetrahydrofolate from 7,8-dihydrofolate
Step 1 of 1: dihydrofolate reductase (EC 1.5.1.3). Genes: B5P45_05360 (A0A2N9W2J2)
  (6S)-5,6,7,8-tetrahydrofolate + NADP(+) = 7,8-dihydrofolate + NADPH + H(+) [RHEA:15009]

Not placed at a step:
Other members. Genes: B5P45_16690 (A0A2N9VVN4)

Pathway: tetrahydrofolate biosynthesis (cofactor biosynthesis) in Phyllobacterium zundukense.
